One subsystem of 10090 (GEMsforTrophicLevels), a genome-scale metabolic model of Mus musculus: 27 reactions and 20 genes.

- 2 H+ + HMG-CoA + 2 NADPH → (R)-mevalonate + CoA + 2 NADP+ in the cytosol. HMR_1440 (EC 1.1.1.34), encoded by Hmgcr. PMID 10698924, 11108725, 12454262, 3745272, 3883347.
- (R)-mevalonate + ATP → (R)-5-phosphomevalonate + ADP + H+ in the cytosol. HMR_1445 (EC 2.7.1.36), encoded by Mvk. PMID 1377680, 14730012, 11108725, 11111075, 12121718, 17180682, 7904598.
- (R)-5-diphosphomevalonate + ADP ⇌ (R)-5-phosphomevalonate + ATP in the cytosol. HMR_1448 (EC 2.7.4.2), encoded by Pmvk. PMID 16519518, 14729858, 10191291, 11108725, 12121718, 17180682, 8663599.
- isopentenyl-pPP → dimethylallyl-PP in the cytosol. HMR_1454 (EC 5.3.3.2), encoded by Idi2l or Idi2 or Idi1. PMID 8806705, 11108725, 12121718, 17180682.
- PPi + presqualene-PP ⇌ 2 farnesyl-PP in the cytosol. Farnesyl-Diphosphate:Farnesyl-Diphosphate Farnesyltransferase (EC 2.5.1.21), encoded by Fdft1. PMID 10896663, 11108725, 1527001, 17180682, 7864626, 8509416.
- H+ + NADPH + presqualene-PP → NADP+ + PPi + squalene in the cytosol. Presqualene-Diphosphate Diphosphate-Lyase (Reducing, Squalene-Forming) (EC 2.5.1.21), encoded by Fdft1. PMID 10896663, 10449533, 1527001, 7864626, 8509416.
- H+ + NADPH + O2 + squalene → H2O + NADP+ + squalene 2,3-oxide in the cytosol. HMR_1470 (EC 1.14.13.132), encoded by Sqle. PMID 10666321, 10484604, 11108725, 7946524, 8993542.
- squalene 2,3-oxide → lanosterol in the cytosol. HMR_1473 (EC 5.4.99.7), encoded by Lss. PMID 8593458, 5918048, 10484604, 11108725, 7639730, 7946524, 8993542.
- H+ + lanosterol + NADPH + O2 → 4,4-dimethyl-14alpha-hydroxymethyl-5alpha-cholesta-8,24-dien-3beta-ol + H2O + NADP+ in the cytosol. Sterol 14Alpha-Demethylase (EC 1.14.13.70), encoded by Cyp51.
- 4,4-dimethyl-14alpha-hydroxymethyl-5alpha-cholesta-8,24-dien-3beta-ol + H+ + NADPH + O2 → 4,4-dimethyl-14alpha-formyl-5alpha-cholesta-8,24-dien-3beta-ol + 2 H2O + NADP+ in the cytosol. Sterol 14Alpha-Demethylase (EC 1.14.13.70), encoded by Cyp51.
- 4,4-dimethyl-14alpha-formyl-5alpha-cholesta-8,24-dien-3beta-ol + NADPH + O2 → 4,4-dimethyl-5alpha-cholesta-8,14,24-trien-3beta-ol + formate + H2O + NADP+ in the cytosol. Sterol 14Alpha-Demethylase (EC 1.14.13.70), encoded by Cyp51. PMID 11111101.
- 4,4-dimethyl-5alpha-cholesta-8,14,24-trien-3beta-ol + H+ + NADPH → 14-demethyllanosterol + NADP+ in the cytosol. HMR_1484 (EC 1.3.1.70), encoded by Lbr or Tm7sf2. PMID 16784888, 11969204, 7946524.
- 14-demethyllanosterol + H+ + NADPH + O2 → 4alpha-hydroxymethyl-4beta-methyl-5alpha-cholesta-8,24-dien-3beta-ol + H2O + NADP+ in the cytosol. Methylsterol Monooxygenase (EC 1.14.13.72), encoded by Msmo1 or Faxdc2.
- 4alpha-hydroxymethyl-4beta-methyl-5alpha-cholesta-8,24-dien-3beta-ol + H+ + NADPH + O2 → 4alpha-formyl-4beta-methyl-5alpha-cholesta-8,24-dien-3beta-ol + 2 H2O + NADP+ in the cytosol. Methylsterol Monooxygenase (EC 1.14.13.72), encoded by Msmo1 or Faxdc2.
- 4alpha-formyl-4beta-methyl-5alpha-cholesta-8,24-dien-3beta-ol + H+ + NADPH + O2 → 4alpha-carboxy-4beta-methyl-5alpha-cholesta-8,24-dien-3beta-ol + H2O + NADP+ in the cytosol. Methylsterol Monooxygenase (EC 1.14.13.72), encoded by Msmo1 or Faxdc2.
- 4alpha-carboxy-4beta-methyl-5alpha-cholesta-8,24-dien-3beta-ol + NADP+ → 3-keto-4-methylzymosterol + CO2 + H+ + NADPH in the cytosol. 3Beta-Hydroxysteroid-4Alpha-Carboxylate 3-Dehydrogenase (Decarboxylating) (EC 1.1.1.170), encoded by Nsdhl. PMID 10369263, 11969204, 12837764, 14506130, 7946524.
- 3-keto-4-methylzymosterol + 3 H+ + NADP+ ⇌ 4alpha-methylzymosterol + NADPH in the cytosol. 3Beta-Hydroxysteroid 3-Dehydrogenase (EC 1.1.1.270), encoded by Hsd17b7. PMID 11969204, 10544267, 12732193, 12829805.
- 4alpha-methylzymosterol + H+ + NADPH + O2 → 4alpha-hydroxymethyl-5alpha-cholesta-8,24-dien-3beta-ol + H2O + NADP+ in the cytosol. Methylsterol Monooxygenase (EC 1.14.13.72), encoded by Msmo1 or Faxdc2.
- 4alpha-hydroxymethyl-5alpha-cholesta-8,24-dien-3beta-ol + H+ + NADPH + O2 → 4alpha-formyl-5alpha-cholesta-8,24-dien-3beta-ol + 2 H2O + NADP+ in the cytosol. Methylsterol Monooxygenase (EC 1.14.13.72), encoded by Msmo1 or Faxdc2.
- 4alpha-formyl-5alpha-cholesta-8,24-dien-3beta-ol + H+ + NADPH + O2 → 4alpha-carboxy-5alpha-cholesta-8,24-dien-3beta-ol + H2O + NADP+ in the cytosol. Methylsterol Monooxygenase (EC 1.14.13.72), encoded by Msmo1 or Faxdc2.
- 4alpha-carboxy-5alpha-cholesta-8,24-dien-3beta-ol + NADP+ → 5alpha-cholesta-8,24-dien-3-one + CO2 + H+ + NADPH in the cytosol. 3Beta-Hydroxysteroid-4Alpha-Carboxylate 3-Dehydrogenase (Decarboxylating) (EC 1.1.1.170), encoded by Nsdhl. PMID 14506130.
- 5alpha-cholesta-8,24-dien-3-one + H+ + NADPH → NADP+ + zymosterol in the cytosol. 3Beta-Hydroxysteroid 3-Dehydrogenase (EC 1.1.1.270), encoded by Hsd17b7. PMID 11969204.
- zymosterol → 5alpha-cholesta-7,24-dien-3beta-ol in the cytosol. HMR_1512 (EC 5.3.3.5), encoded by Ebp. PMID 10391218, 10391219, 12133002, 2422166, 7946524.
- 5alpha-cholesta-7,24-dien-3beta-ol + H+ + NADPH + O2 → 7-dehydrodesmosterol + 2 H2O + NADP+ in the cytosol. HMR 1516 (EC 1.14.21.6), encoded by Sc5d. PMID 12189593, 12812989, 11969204.
- 7-dehydrodesmosterol + H+ + NADPH → desmosterol + NADP+ in the cytosol. HMR_1519 (EC 1.3.1.21), encoded by Dhcr7. PMID 9465114, 15670717, 11111101.
- desmosterol + H+ + NADPH → cholesterol + NADP+ in the cytosol. HMR_1526 (EC 1.3.1.72), encoded by Dhcr24. PMID 11519011, 15670717, 7946524, 9465114.
- 4alpha-carboxy-4beta-methyl-5alpha-cholesta-8,24-dien-3beta-ol + NAD+ → 3-keto-4-methylzymosterol + CO2 + H+ + NADH in the cytosol. HMR_1496 (EC 1.1.1.170), encoded by Nsdhl. PMID 14506130, 10369263, 11969204, 12837764, 7946524.

Subsystem: Cholesterol biosynthesis 1 (Bloch pathway)